# Ureaplasma parvum hebnu3h05

Carbohydrate-active enzymes of this genome, by CAZy family (locus or protein name [GenBank protein]).
Taxonomy ID: 134821
Lineage: cellular organisms; Bacteria; Bacillati; Mycoplasmatota; Mycoplasmoidales; Mycoplasmoidaceae; Ureaplasma
GlycosylTransferases (GT) in 1 proteins

GT2 (1): CEE64_00720 [ASD24993.1]